VIP1 targets
Arabidopsis thaliana, PlantRegMap

Transcription factor gene: AT1G43700

Targets with a motif in open or footprinted chromatin (142):
ABCG25 ACT11 AGO1 AGP1 AGP15 AGP21 AGP24 ARAC5 AT1G02160 AT1G02816 AT1G06840 AT1G07310 AT1G07760 AT1G11550 AT1G11560 AT1G12390 AT1G14770 AT1G16290 AT1G16480 AT1G16489 AT1G20970 AT1G24010 AT1G24159 AT1G25550 AT1G31410
AT1G32460 AT1G50100 AT1G61900 AT1G68580 AT1G70220 AT1G72510 AT1G75388 AT1G76400 AT1G76405 AT2G01060 AT2G01820 AT2G05812 AT2G23100 AT2G23390 AT2G31010 AT2G34200 AT2G38780 AT2G41170 AT2G46375 AT2G47440 AT3G05860 AT3G05900 AT3G09980 AT3G12100 AT3G13224
AT3G13990 AT3G18560 AT3G28430 AT3G46630 AT3G55700 AT3G58640 AT3G62422 AT4G16970 AT4G22350 AT4G22360 AT4G31408 AT4G40050 AT5G03660 AT5G14820 AT5G15620 AT5G22680 AT5G22690 AT5G35570 AT5G40340 AT5G44310 AT5G46325 AT5G47020 AT5G52545 AT5G53270 AT5G56590
AT5G58160 AT5G60280 AT5G64230 AT5G65900 AT5G66290 ATAF2 BPS2 BRG3 BRS1 BSK10 BZIP34 bZIP44 BZIP53 Cand1 COR413-PM1 CRCK2 CXE18 CYCP1;1 CYP705A19 CYP84A4 DMR6 DUO1 EMB1135 EMB2765 EMB975
ENOC ERD2 EXL2 EXO FAO3 FEI1 FER GAPCP-2 GBF2 GIP1 HIPP27 HPA1 KCS12 LBD26 LCBK2 LGT8 LGT9 LHB1B1 LHY LIP1 LOX4 MAP18 MKK6 NFU5 NPSN13
NRP1 PCAP1 PCL1 PDV1 PP2C74 PSK3 RANGAP1 RBP-DR1 RPL4 SAC52 SGR2 SPL12 TOM2A TPL TUB7 WRKY11 XTH24
